Polypeptide chain elongation in Psychrobacter phenylpyruvicus

Class: Protein biosynthesis. Proteins placed by automatic annotation (unreviewed entries).

Other members. Genes: efp (NCTC10526_01902, A0A379LLQ0)
